Glutathione metabolism in Neolewinella marina

Class: Sulfur metabolism. Proteins placed by automatic annotation (unreviewed entries).

Member: glutathione gamma-glutamate hydrolase (EC 3.4.19.13); gamma-glutamyltransferase (EC 2.3.2.2). Genes: ggt (CGL56_00390, A0A2G0CHV3)
  glutathione + H2O = L-cysteinylglycine + L-glutamate [RHEA:28807]
  an N-terminal (5-L-glutamyl)-[peptide] + an alpha-amino acid = 5-L-glutamyl amino acid + an N-terminal L-alpha-aminoacyl-[peptide] [RHEA:23904]
  an S-substituted glutathione + H2O = an S-substituted L-cysteinylglycine + L-glutamate [RHEA:59468]
Member: glutathione gamma-glutamate hydrolase (EC 3.4.19.13); gamma-glutamyltransferase (EC 2.3.2.2). Genes: ggt (CGL56_00570, A0A2G0CHY0)
  an S-substituted glutathione + H2O = an S-substituted L-cysteinylglycine + L-glutamate [RHEA:59468]
  an N-terminal (5-L-glutamyl)-[peptide] + an alpha-amino acid = 5-L-glutamyl amino acid + an N-terminal L-alpha-aminoacyl-[peptide] [RHEA:23904]
  glutathione + H2O = L-cysteinylglycine + L-glutamate [RHEA:28807]
